IMP biosynthesis via salvage pathway in Bythopirellula polymerisocia

Class: Purine metabolism. Proteins placed by automatic annotation (unreviewed entries).

Sub-pathway: IMP from hypoxanthine
Step 1 of 1: hypoxanthine phosphoribosyltransferase (EC 2.4.2.8). Genes: hpt (Pla144_46500, A0A5C6CCP5)
  GMP + diphosphate = guanine + 5-phospho-alpha-D-ribose 1-diphosphate [RHEA:25424]
  IMP + diphosphate = hypoxanthine + 5-phospho-alpha-D-ribose 1-diphosphate [RHEA:17973]
